Pathway: Phenylalanine, tyrosine and tryptophan biosynthesis - Nitrosomonas communis
KEGG pathway nco00400
Organism: Nitrosomonas communis (Prokaryotes > Bacteria > Betaproteobacteria > Nitrosomonas)
Projected from a reference pathway through KEGG orthologs, so not all of it need apply to this organism.
Class: Metabolism > Amino acid metabolism

Tryptophan biosynthesis, chorismate => tryptophan (module M00023, complete in this genome)
Step 1: Chorismate => Anthranilate. Chorismate + Ammonia <=> Anthranilate + Pyruvate + H2O (R00985, EC 4.1.3.27). Catalysed by anthranilate synthase component I: AAW31_03095; anthranilate synthase component II: AAW31_02800. Alternatively: Chorismate + L-Glutamine <=> Anthranilate + Pyruvate + L-Glutamate (R00986, EC 4.1.3.27). Catalysed by anthranilate synthase component I: AAW31_03095; anthranilate synthase component II: AAW31_02800.
Step 2: Anthranilate <=> N-(5-Phospho-D-ribosyl)anthranilate. N-(5-Phospho-D-ribosyl)anthranilate + Diphosphate <=> Anthranilate + 5-Phospho-alpha-D-ribose 1-diphosphate (R01073, EC 2.4.2.18). Catalysed by anthranilate phosphoribosyltransferase: AAW31_02795.
Step 3: N-(5-Phospho-D-ribosyl)anthranilate <=> 1-(2-Carboxyphenylamino)-1-deoxy-D-ribulose 5-phosphate (R03509, EC 5.3.1.24). Catalysed by phosphoribosylanthranilate isomerase: AAW31_15715.
Step 4: 1-(2-Carboxyphenylamino)-1-deoxy-D-ribulose 5-phosphate <=> Indoleglycerol phosphate. 1-(2-Carboxyphenylamino)-1-deoxy-D-ribulose 5-phosphate <=> Indoleglycerol phosphate + CO2 + H2O (R03508, EC 4.1.1.48). Catalysed by indole-3-glycerol phosphate synthase: trpC (AAW31_02790).
Step 5: Indoleglycerol phosphate <=> L-Tryptophan. L-Serine + Indoleglycerol phosphate <=> L-Tryptophan + D-Glyceraldehyde 3-phosphate + H2O (R02722, EC 4.2.1.20). Catalysed by tryptophan synthase alpha chain: AAW31_15705; tryptophan synthase beta chain: AAW31_15710.

Shikimate pathway, phosphoenolpyruvate + erythrose-4P => chorismate (module M00022, partly present)
Step 1: Phosphoenolpyruvate + D-Erythrose 4-phosphate => 2-Dehydro-3-deoxy-D-arabino-heptonate 7-phosphate. Phosphoenolpyruvate + D-Erythrose 4-phosphate + H2O <=> 2-Dehydro-3-deoxy-D-arabino-heptonate 7-phosphate + Orthophosphate (R01826, EC 2.5.1.54). Catalysed by 3-deoxy-7-phosphoheptulonate synthase: AAW31_01795; 3-deoxy-7-phosphoheptulonate synthase: AAW31_18080.
Step 2: 2-Dehydro-3-deoxy-D-arabino-heptonate 7-phosphate => 3-Dehydroquinate. 2-Dehydro-3-deoxy-D-arabino-heptonate 7-phosphate <=> 3-Dehydroquinate + Orthophosphate (R03083, EC 4.2.3.4). Catalysed by 3-dehydroquinate synthase: AAW31_00900.
Step 3: 3-Dehydroquinate <=> 3-Dehydroshikimate. 3-Dehydroquinate <=> 3-Dehydroshikimate + H2O (R03084, EC 4.2.1.10). Catalysed by 3-dehydroquinate dehydratase II: AAW31_05010.
Step 4: 3-Dehydroshikimate <=> Shikimate. Shikimate + NADP+ <=> 3-Dehydroshikimate + NADPH + H+ (R02413, EC 1.1.1.25). Catalysed by shikimate dehydrogenase: aroE (AAW31_06140).
Step 5: Shikimate => Shikimate 3-phosphate. Reaction R02412. No gene is listed for this step.
Step 6: Shikimate 3-phosphate <=> 5-O-(1-Carboxyvinyl)-3-phosphoshikimate. Phosphoenolpyruvate + Shikimate 3-phosphate <=> Orthophosphate + 5-O-(1-Carboxyvinyl)-3-phosphoshikimate (R03460, EC 2.5.1.19). Catalysed by 3-phosphoshikimate 1-carboxyvinyltransferase: AAW31_12110.
Step 7: 5-O-(1-Carboxyvinyl)-3-phosphoshikimate => Chorismate. 5-O-(1-Carboxyvinyl)-3-phosphoshikimate <=> Chorismate + Orthophosphate (R01714, EC 4.2.3.5). Catalysed by chorismate synthase: AAW31_13465.

Tyrosine biosynthesis, chorismate => HPP => tyrosine (module M00025, partly present)
Step 1: Chorismate <=> Prephenate (R01715, EC 5.4.99.5). Catalysed by chorismate mutase / prephenate dehydratase: AAW31_16760.
Step 2: Prephenate <=> 3-(4-Hydroxyphenyl)pyruvate. Prephenate + NAD+ <=> 3-(4-Hydroxyphenyl)pyruvate + CO2 + NADH + H+ (R01728, EC 1.3.1.12). Catalysed by prephenate dehydrogenase: AAW31_16770.
Step 3: 3-(4-Hydroxyphenyl)pyruvate <=> L-Tyrosine. L-Tyrosine + 2-Oxoglutarate <=> 3-(4-Hydroxyphenyl)pyruvate + L-Glutamate (R00734, EC 2.6.1.1, 2.6.1.9). Catalysed by aspartate aminotransferase: AAW31_02685; histidinol-phosphate aminotransferase: AAW31_16765, AAW31_17430.

Further reactions
Prephenate => Phenylpyruvate. Prephenate <=> Phenylpyruvate + H2O + CO2 (R01373, EC 4.2.1.51). Catalysed by chorismate mutase / prephenate dehydratase: AAW31_16760.
Phenylpyruvate <=> L-Phenylalanine. L-Phenylalanine + 2-Oxoglutarate <=> Phenylpyruvate + L-Glutamate (R00694, EC 2.6.1.1, 2.6.1.9). Catalysed by aspartate aminotransferase: AAW31_02685; histidinol-phosphate aminotransferase: AAW31_16765, AAW31_17430.
L-Arogenate => L-Phenylalanine. L-Arogenate <=> L-Phenylalanine + H2O + CO2 (R00691, EC 4.2.1.51). Catalysed by chorismate mutase / prephenate dehydratase: AAW31_16760.
Indoleglycerol phosphate <=> Indole. Indoleglycerol phosphate <=> Indole + D-Glyceraldehyde 3-phosphate (R02340, EC 4.2.1.20). Catalysed by tryptophan synthase alpha chain: AAW31_15705; tryptophan synthase beta chain: AAW31_15710.
Indole => L-Tryptophan. L-Serine + Indole <=> L-Tryptophan + H2O (R00674, EC 4.2.1.20). Catalysed by tryptophan synthase alpha chain: AAW31_15705; tryptophan synthase beta chain: AAW31_15710.

Modules complete in this genome
Tryptophan biosynthesis, chorismate => tryptophan (M00023)
